Malonyl-CoA biosynthesis in Gluconobacter aidae

Class: Lipid metabolism. Proteins placed by automatic annotation (unreviewed entries).

Sub-pathway: malonyl-CoA from acetyl-CoA
Step 1 of 1: biotin carboxylase (EC 6.3.4.14). Genes: accC (GFJ39_08265, A0A7X1SR38), accC (GFJ39_10890, A0A7X1SR60)
  N(6)-biotinyl-L-lysyl-[protein] + hydrogencarbonate + ATP = N(6)-carboxybiotinyl-L-lysyl-[protein] + ADP + phosphate + H(+) [RHEA:13501]
Step 1 of 1: acetyl-CoA carboxytransferase (EC 2.1.3.15). Genes: accD (GFJ39_07085, A0A7X1SPV8), accA (GFJ39_07050, A0A7X1VPE4)
  N(6)-carboxybiotinyl-L-lysyl-[protein] + acetyl-CoA = N(6)-biotinyl-L-lysyl-[protein] + malonyl-CoA [RHEA:54728]
